MapMan bin: RNA biosynthesis > transcriptional regulation > C2C2 transcription factor superfamily > GATA trancription factor families > transcription factor (C-GATA)
Species: Acer truncatum
Database: MapMan bin assignment (PLAZA 5.0)
Identifier: 15.5.1.3.2
Parent bin: RNA biosynthesis > transcriptional regulation > C2C2 transcription factor superfamily > GATA trancription factor families

Genes assigned to this bin (4):
Atru.chr1.2707, Atru.chr13.990, Atru.chr13.991, Atru.chr6.1297
